Organism: Asanoa ferruginea. Proteins placed by automatic annotation (unreviewed entries).

Member: 3-hydroxyacyl-CoA dehydrogenase (EC 1.1.1.35). Genes: DFJ67_4070 (A0A3D9ZLH7)
  a (3S)-3-hydroxyacyl-CoA + NAD(+) = a 3-oxoacyl-CoA + NADH + H(+) [RHEA:22432]

Pathway: fatty acid beta-oxidation (lipid metabolism) in Asanoa ferruginea.
